TCA cycle in Salinispira pacifica L21-RPul-D2

Genome GCF_000507245.1 (Spirochaetota); 11 of 16 orthologous groups present.

- GltA, Citrate synthase (COG0372; EC 2.3.3.16): L21SP2_RS09965 (WP_024268376.1, 451 aa), L21SP2_RS13510 (WP_024269115.1, 381 aa)
- AcnA, Aconitase A (COG1048; EC 4.2.1.3): L21SP2_RS15695 (WP_041403334.1, 643 aa), L21SP2_RS18900 (WP_244437921.1, 331 aa), L21SP2_RS18905 (WP_244437922.1, 574 aa)
- IcdM, Isocitrate dehydrogenase (COG2838; EC 1.1.1.42): L21SP2_RS11355 (WP_024268664.1, 739 aa)
- LeuB, Isocitrate dehydrogenase (COG0473; EC 1.1.1.42): L21SP2_RS00390 (WP_024266460.1, 359 aa), L21SP2_RS03970 (WP_024267203.1, 487 aa)
- SucA, 2-oxoglutarate dehydrogenase complex, dehydrogenase (E1) component (COG0567; EC 1.2.4.2): L21SP2_RS13525 (WP_024269118.1, 967 aa)
- SucD, Succinyl-CoA synthetase, alpha subunit (COG0074; EC 6.2.1.5): L21SP2_RS13530 (WP_024269119.1, 289 aa)
- SucC, Succinyl-CoA synthetase, beta subunit (COG0045; EC 6.2.1.5): L21SP2_RS13535 (WP_024269120.1, 375 aa)
- SdhA, Succinate dehydrogenase, flavoprotein subunit (COG1053; EC 1.3.5.1): L21SP2_RS13545 (WP_024269122.1, 576 aa)
- FumC, Fumarase hydratase, class II (COG0114; EC 4.2.1.2): L21SP2_RS13500 (WP_024269112.1, 463 aa)
- Mdh, Malate dehydrogenase (COG0039; EC 1.1.1.37): L21SP2_RS13255 (WP_024269057.1, 326 aa)
- AllD, Malate dehydrogenase (COG2055; EC 1.1.1.37): L21SP2_RS03410 (WP_041401107.1, 369 aa)
Not found in this genome: AcnB (COG1049), Icd (COG0538), SdhB/FrdB (COG0479), TtdA (COG1951), FumA (COG1838)
